# Homologous recombination - Actinobacillus pleuropneumoniae L20 (serotype 5b)
KEGG pathway apl03440
Organism: Actinobacillus pleuropneumoniae L20 (serotype 5b) (Prokaryotes > Bacteria > other Gammaproteobacteria > Actinobacillus)
The steps and any description are KEGG's general ones. This genome's genes are matched to them by orthology.
Class: Genetic Information Processing > Replication and repair

Homologous recombination (HR) is essential for the accurate repair of DNA double-strand breaks (DSBs), potentially lethal lesions. HR takes place in the late S-G2 phase of the cell cycle and involves the generation of a single-stranded region of DNA, followed by strand invasion, formation of a Holliday junction, DNA synthesis using the intact strand as a template, branch migration and resolution. It is investigated that RecA/Rad51 family proteins play a central role. The breast cancer susceptibility protein Brca2 and the RecQ helicase BLM (Bloom syndrome mutated) are tumor suppressors that maintain genome integrity, at least in part, through HR.

## Genes
recJ (APL_0459): single-stranded-DNA-specific exonuclease RecJ [K07462; EC 3.1.-.-]
ssb (APL_0783): single-stranded DNA-binding protein [K03111]
recF (APL_0003): DNA replication and repair protein RecF [K03629]
recO (APL_0545): DNA repair protein RecO [K03584]
recR (APL_0074): recombination protein RecR [K06187]
recA (APL_1143): recombinase [K03553]
polA (APL_0473): DNA polymerase I (POL I) [K02335; EC 2.7.7.7]
ruvA (APL_0283): holliday junction ATP-dependent DNA helicase RuvA [K03550]
ruvB (APL_0284): holliday junction ATP-dependent DNA helicase RuvB [K03551; EC 5.6.2.4]
ruvC (APL_1153): crossover junction endodeoxyribonuclease RuvC [K01159; EC 3.1.21.10]
recG (APL_1827): ATP-dependent DNA helicase recG [K03655; EC 5.6.2.4]
recB (APL_0370): exodeoxyribonuclease V beta chain [K03582; EC 3.1.11.5]
recC (APL_1884): Exodeoxyribonuclease V gamma chain [K03583; EC 3.1.11.5]
recD (APL_0253): exodeoxyribonuclease V alpha chain [K03581; EC 3.1.11.5]
dnaE (APL_1105): DNA polymerase III subunit alpha [K02337; EC 2.7.7.7]
dnaN (APL_0002): DNA polymerase III subunit beta [K02338; EC 2.7.7.7]
dnaX (APL_0265): DNA polymerase III subunit gamma/tau [K02343; EC 2.7.7.7]
holA (APL_0874): DNA polymerase III subunit delta [K02340; EC 2.7.7.7]
holB (APL_1816): DNA polymerase III subunit delta [K02341; EC 2.7.7.7]
dnaQ (APL_1282): DNA polymerase III subunit epsilon [K02342; EC 2.7.7.7]
holC (APL_1505): DNA polymerase III subunit chi [K02339; EC 2.7.7.7]
holD (APL_2006): DNA polymerase III psi subunit protein [K02344; EC 2.7.7.7]
priA (APL_1032): primosomal protein N' [K04066; EC 5.6.2.4]
priB (APL_1170): primosomal replication protein n [K02686]
APL_0650: hypothetical protein [K04067]
